Pathway: imipramine pharmacodynamics pathway
Species: Heterocephalus glaber
Database: Rat Genome Database Pathway Ontology annotations
Description: The pathway of imipramine-target interaction and of the biochemical or physiological responses to drug. The drug is used in the treatment of major depression and its effect results from inhibition of serotonin and norepinephrine neurotransmitter reuptake. Genetic variations can cause differences in the response of the organism to the drug.
Identifier: PW:0001987
Parent terms: is a imipramine drug pathway
Evidence codes: ISO sequence orthology

Genes annotated directly: ISO from SMPDB (29):
- Adra1a (adrenoceptor alpha 1A)
- Atp1a1 (ATPase Na+/K+ transporting subunit alpha 1)
- Atp1a3 (ATPase Na+/K+ transporting subunit alpha 3)
- Atp1b1 (ATPase Na+/K+ transporting subunit beta 1)
- Atp1b2 (ATPase Na+/K+ transporting subunit beta 2)
- Atp1b3 (ATPase Na+/K+ transporting subunit beta 3)
- Atp1b4 (ATPase Na+/K+ transporting family member beta 4)
- Cacna1a (calcium voltage-gated channel subunit alpha1 A)
- Cacna2d2 (calcium voltage-gated channel auxiliary subunit alpha2delta 2)
- Cacnb1 (calcium voltage-gated channel auxiliary subunit beta 1)
- Chrna4 (cholinergic receptor nicotinic alpha 4 subunit)
- Chrnb2 (cholinergic receptor nicotinic beta 2 subunit)
- Drd1 (dopamine receptor D1)
- Fxyd2 (FXYD domain containing ion transport regulator 2)
- Grin1 (glutamate ionotropic receptor NMDA type subunit 1)
- Grin2a (glutamate ionotropic receptor NMDA type subunit 2A)
- Grin3a (glutamate ionotropic receptor NMDA type subunit 3A)
- Htr1a (5-hydroxytryptamine receptor 1A)
- Kcnd2 (potassium voltage-gated channel subfamily D member 2)
- Kcnip2 (potassium voltage-gated channel interacting protein 2)
- LOC101721060 (sodium/potassium-transporting ATPase subunit alpha-4)
- Oprm1 (opioid receptor mu 1)
- Pcsk2 (proprotein convertase subtilisin/kexin type 2)
- Pomc (proopiomelanocortin)
- Scn10a (sodium voltage-gated channel alpha subunit 10)
- Scn1b (sodium voltage-gated channel beta subunit 1)
- Slc6a2 (solute carrier family 6 member 2)
- Slc6a3 (solute carrier family 6 member 3)
- Slc6a4 (solute carrier family 6 member 4)
